AMP biosynthesis via salvage pathway in Monilinia fructicola

Class: Purine metabolism. Proteins placed by automatic annotation (unreviewed entries).

Other members. Genes: EYC84_003080 (A0A5M9JV23)
